A KEGG organism pathway
Organism: Streptomyces niveus (Prokaryotes > Bacteria > Actinomycetota > Streptomyces)
Projected from a reference pathway through KEGG orthologs, so not all of it need apply to this organism.

Genes
BBN63_33860: hypothetical protein [K24915]
BBN63_09080: glucosylceramidase [K01201; EC 3.2.1.45]
BBN63_33465: glycosyl hydrolase [K01201; EC 3.2.1.45]
BBN63_03135: hypothetical protein [K01206; EC 3.2.1.51]
BBN63_12125: beta-N-acetylglucosaminidase [K12373; EC 3.2.1.52]
BBN63_22050: beta-N-acetylhexosaminidase [K12373; EC 3.2.1.52]
BBN63_22800: beta-N-acetylhexosaminidase [K12373; EC 3.2.1.52]
BBN63_27850: beta-hexosaminidase [K12373; EC 3.2.1.52]
BBN63_06900: beta-mannosidase [K01192; EC 3.2.1.25]
BBN63_01630: hypothetical protein [K01186; EC 3.2.1.18]
BBN63_23315: hyaluronidase [K01197; EC 3.2.1.35]

This pathway is Lysosome - Streptomyces niveus.
KEGG pathway snw04142
Class: Cellular Processes > Transport and catabolism
